# Thyroid cancer - Heterocephalus glaber (naked mole-rat)
KEGG pathway hgl05216
Organism: Heterocephalus glaber (naked mole-rat) (Eukaryotes > Animals > Mammals > Rodents)
Derived from the reference map by orthology, which does not show that the pathway is active here.
Class: Human Diseases > Cancer: specific types

Interactions and regulation (reference wiring, genes placed by orthology)
- Key: -> activation, -| inhibition, => induced expression, =| repressed expression, --- binding, -+- dissociation, ..> indirect effect, -/- lost interaction, ... state change.
- Ret/Ccdc6/Ncoa4 ..> Hras/Kras/Nras
- Hras/Kras/Nras -> Braf
- Braf -> Map2k1/Map2k2 (phosphorylation)
- Map2k1/Map2k2 -> Mapk3/Mapk1 (phosphorylation)
- Ntrk1 group (Ntrk1, Tpm3, Tpr, Tfg, LOC101713035) ..> Hras/Kras/Nras
- Pparg/Pax8 --- Rxra/Rxrb/Rxrg
- Tp53 -/- Cdkn1a; Gadd45b/Gadd45g/Gadd45a; Bax; Bak1; Ddb2; Polk
- Ctnnb1 -+- Cdh1
- Ctnnb1 -> Tcf7 group (Tcf7, Tcf7l1, Tcf7l2, Lef1)
- Tcf7 group => Myc; Ccnd1

Genes
- Ctnnb1 (101720578): catenin beta 1 [K02105]
- Bax (101713575): BCL2 associated X, apoptosis regulator [K02159]
- Tcf7 (101707882): transcription factor 7 (T-cell specific, HMG-box) [K02620]
- Hras (101716053): HRas proto-oncogene, GTPase [K02833]
- Ntrk1 (101724441): neurotrophic receptor tyrosine kinase 1 [K03176; EC 2.7.10.1]
- Polk (101718580): DNA polymerase kappa [K03511; EC 2.7.7.7]
- Braf (101702762): B-Raf proto-oncogene, serine/threonine kinase [K04365; EC 2.7.11.1]
- Map2k1 (101715628): mitogen-activated protein kinase kinase 1 [K04368; EC 2.7.12.2]
- Map2k2 (101707562): mitogen-activated protein kinase kinase 2 [K04369; EC 2.7.12.2]
- Mapk3 (101702687): mitogen-activated protein kinase 3 [K04371; EC 2.7.11.24]
- Mapk1 (101706099): mitogen-activated protein kinase 1 [K04371; EC 2.7.11.24]
- Myc (101704740): v-myc avian myelocytomatosis viral oncogene homolog [K04377]
- Gadd45b (101710909): growth arrest and DNA damage inducible beta [K04402]
- Gadd45g (101711314): growth arrest and DNA damage inducible gamma [K04402]
- Gadd45a (101725746): growth arrest and DNA damage inducible alpha [K04402]
- Tp53 (101701769): tumor protein p53 [K04451]
- Tcf7l1 (101699909): transcription factor 7 like 1 [K04490]
- Tcf7l2 (101710380): transcription factor 7 like 2 [K04491]
- Lef1 (101711023): lymphoid enhancer binding factor 1 [K04492]
- Ccnd1 (101712621): cyclin D1 [K04503]
- Ret (101717565): ret proto-oncogene [K05126; EC 2.7.10.1]
- Cdh1 (101719565): cadherin 1 [K05689]
- Cdkn1a (101710552): cyclin dependent kinase inhibitor 1A [K06625]
- Kras (101718997): KRAS proto-oncogene, GTPase [K07827]
- Nras (101719269): neuroblastoma RAS viral oncogene homolog [K07828]
- Rxra (101723948): retinoid X receptor alpha [K08524]
- Rxrb (101723696): retinoid X receptor beta [K08525]
- Rxrg (101716819): retinoid X receptor gamma [K08526]
- Pparg (101711078): peroxisome proliferator activated receptor gamma [K08530]
- Ccdc6 (101721767): coiled-coil domain-containing protein 6 [K09288]
- Ncoa4 (101707977): nuclear receptor coactivator 4 [K09289]
- Tpm3 (101701017): tropomyosin 3 [K09290]
- LOC101713035 (101713035): tropomyosin alpha-3 chain [K09290]
- Tpr (101706333): translocated promoter region, nuclear basket protein [K09291]
- Tfg (101716893): protein TFG [K09292]
- Pax8 (101708397): paired box 8 [K09293]
- Ddb2 (101715591): damage specific DNA binding protein 2 [K10140]
- Bak1 (101707336): BCL2 antagonist/killer 1 [K14021]
